Cofactor and Prosthetic Group Biosynthesis in Roseibacterium elongatum DSM 19469 DFL 43
Subsystem of EMBL GEMs Roseibacterium elongatum DSM 19469 DFL 43, a genome-scale metabolic model of Roseibacterium elongatum DSM 19469 DFL 43. It holds 114 reactions and 83 genes.
The model file names no subsystems; reactions are grouped by the subsystem or pathway that their identifiers have in BiGG, VMH, KEGG or MetaCyc, so a group may be only a fragment of its pathway.

reaction | equation | compartment | EC | gene rule | PMID
ADCL: 4-aminobenzoate synthase | 4-amino-4-deoxychorismate => 4-Aminobenzoate + H+ + Pyruvate | cytosol | 4.1.3.38 | WP_025312491.1 | -
DHPS2: Dihydropteroate synthase | 4-Aminobenzoate + 6-hydroxymethyl-dihydropterin pyrophosphate => Dihydropteroate + Diphosphate | cytosol | 2.5.1.15 | WP_025313287.1 | -
DHFS: Dihydrofolate synthase | ATP + Dihydropteroate + L-Glutamate => ADP + 7,8-Dihydrofolate + H+ + Phosphate | cytosol | 6.3.2.17 | WP_025313287.1 | -
DHFR: Dihydrofolate reductase | 7,8-Dihydrofolate + H+ + NADPH <=> NADP+ + 5,6,7,8-Tetrahydrofolate | cytosol | 1.5.1.3 | - | -
DXPS: 1-deoxy-D-xylulose 5-phosphate synthase | Glyceraldehyde 3-phosphate + H+ + Pyruvate => CO2 + 1-deoxy-D-xylulose 5-phosphate | cytosol | 2.2.1.7 | WP_025311455.1 | -
DXPRIi: 1-deoxy-D-xylulose reductoisomerase | 1-deoxy-D-xylulose 5-phosphate + H+ + NADPH => 2-C-methyl-D-erythritol 4-phosphate + NADP+ | cytosol | 1.1.1.267 | WP_025312712.1 | -
MEPCT: 2-C-methyl-D-erythritol 4-phosphate cytidylyltransferase | 2-C-methyl-D-erythritol 4-phosphate + CTP + H+ => 4-(cytidine 5'-diphospho)-2-C-methyl-D-erythritol + Diphosphate | cytosol | 2.7.7.60 | - | -
CDPMEK: 4-(cytidine 5'-diphospho)-2-C-methyl-D-erythritol kinase | 4-(cytidine 5'-diphospho)-2-C-methyl-D-erythritol + ATP => 2-phospho-4-(cytidine 5'-diphospho)-2-C-methyl-D-erythritol + ADP + H+ | cytosol | 2.7.1.148 | WP_025311693.1 | -
MECDPS: 2-C-methyl-D-erythritol 2,4-cyclodiphosphate synthase | 2-phospho-4-(cytidine 5'-diphospho)-2-C-methyl-D-erythritol => 2-C-methyl-D-erythritol 2,4-cyclodiphosphate + CMP | cytosol | 4.6.1.12 | WP_025312870.1 | -
MECDPDH2: 2C-methyl-D-erythritol 2,4 cyclodiphosphate dehydratase | 2-C-methyl-D-erythritol 2,4-cyclodiphosphate + NADH => 1-hydroxy-2-methyl-2-(E)-butenyl 4-diphosphate + H2O + NAD+ | cytosol | - | WP_025312419.1 | -
DMPPS: 1-hydroxy-2-methyl-2-(E)-butenyl 4-diphosphate reductase (dmpp) | H+ + 1-hydroxy-2-methyl-2-(E)-butenyl 4-diphosphate + NADH => Dimethylallyl diphosphate + H2O + NAD+ | cytosol | 1.17.1.2 | WP_025311709.1 or WP_025311852.1 | -
DMATT: Dimethylallyltranstransferase | Dimethylallyl diphosphate + Isopentenyl diphosphate => Geranyl diphosphate + Diphosphate | cytosol | 2.5.1.1 | WP_025311343.1 or WP_025311694.1 | -
GRTT: Geranyltranstransferase | Geranyl diphosphate + Isopentenyl diphosphate => Farnesyl diphosphate + Diphosphate | cytosol | 2.5.1.10 | WP_025311343.1 or WP_025311381.1 or WP_025311694.1 | -
HEMEOS: Heme O synthase | Farnesyl diphosphate + H2O + Protoheme => Heme O + Diphosphate | cytosol | 2.5.1.- | WP_025310476.1 | -
OCTDPS: Octaprenyl pyrophosphate synthase | Farnesyl diphosphate + 5 Isopentenyl diphosphate => All-trans-Octaprenyl diphosphate + 5 Diphosphate | cytosol | 2.5.1.90 | WP_025311694.1 | -
DHNAOT: 1,4-dihydroxy-2-naphthoate octaprenyltransferase | 1,4-Dihydroxy-2-naphthoate + All-trans-Octaprenyl diphosphate => 2-Demethylmenaquinone 8 + CO2 + H+ + Diphosphate | cytosol | - | - | -
HBZOPT: Hydroxybenzoate octaprenyltransferase | 4-Hydroxybenzoate + All-trans-Octaprenyl diphosphate => 3-Octaprenyl-4-hydroxybenzoate + Diphosphate | cytosol | 2.5.1.39 | WP_025311020.1 | -
OPHBDC: Octaprenyl-hydroxybenzoate decarboxylase | 3-Octaprenyl-4-hydroxybenzoate + H+ => 2-Octaprenylphenol + CO2 | cytosol | 4.1.1.98 | WP_025313146.1 | -
OPHHX: 2-Octaprenylphenol hydroxylase | 2-Octaprenylphenol + 0.5 O2 => 2-Octaprenyl-6-hydroxyphenol | cytosol | - | WP_025311544.1 | -
UDCPDPS: Undecaprenyl diphosphate synthase | Farnesyl diphosphate + 8 Isopentenyl diphosphate => 8 Diphosphate + Undecaprenyl diphosphate | cytosol | 2.5.1, 2.5.1.31, 2.5.1. | WP_025312711.1 | -
IPDDI: Isopentenyl-diphosphate D-isomerase | Isopentenyl diphosphate <=> Dimethylallyl diphosphate | cytosol | 5.3.3.2 | WP_025311356.1 | -
IPDPS: 1-hydroxy-2-methyl-2-(E)-butenyl 4-diphosphate reductase (ipdp) | H+ + 1-hydroxy-2-methyl-2-(E)-butenyl 4-diphosphate + NADH => H2O + Isopentenyl diphosphate + NAD+ | cytosol | 1.17.1.2 | WP_025311709.1 or WP_025311852.1 | -
PDX5PS: Pyridoxine 5'-phosphate synthase | 1-deoxy-D-xylulose 5-phosphate + NAD+ + O-Phospho-4-hydroxy-L-threonine => CO2 + H+ + 2 H2O + NADH + Pyridoxine 5'-phosphate + Phosphate | cytosol | - | WP_025311715.1 and WP_025313124.1 | -
PDX5POi: Pyridoxine 5'-phosphate oxidase | O2 + Pyridoxine 5'-phosphate => Hydrogen peroxide + Pyridoxal 5'-phosphate | cytosol | 1.4.3.5 | WP_025312702.1 | -
ALATA_D2: D-alanine transaminase | D-Alanine + Pyridoxal 5'-phosphate => Pyridoxamine 5'-phosphate + Pyruvate | cytosol | - | WP_025313485.1 | -
PYAM5PO: Pyridoxamine 5'-phosphate oxidase | H2O + O2 + Pyridoxamine 5'-phosphate => Hydrogen peroxide + Ammonium + Pyridoxal 5'-phosphate | cytosol | 1.4.3.5 | WP_025312702.1 | -
ALATA_L2: Alanine transaminase | L-Alanine + Pyridoxal 5'-phosphate => Pyridoxamine 5'-phosphate + Pyruvate | cytosol | - | WP_025313485.1 | -
AMMQLT8: S-adenosylmethione:2-demthylmenaquinole methyltransferase (menaquinone 8) | 2-Demethylmenaquinol 8 + S-Adenosyl-L-methionine => S-Adenosyl-L-homocysteine + H+ + Menaquinol 8 | cytosol | 2.1.1.163 | WP_025311543.1 | -
CPMPS: Cyclic pyranopterin monophosphate synthase | GTP + H2O => Cyclic pyranopterin monophosphate + Diphosphate | cytosol | 4.1.99.18 | - | -
MPTS: Molybdopterin synthase | Cyclic pyranopterin monophosphate + Cu2+ + 2 MoaD Protein with thiocarboxylate => 5 H+ + 2 MoaD Protein with carboxylate + Molybdopterin | cytosol | - | WP_025311023.1 and WP_038650849.1 | -
MPTSS: Molybdopterin synthase sulfurylase | ATP + H+ + MoaD Protein with carboxylate => MoaD Protein with bound AMP + Diphosphate | cytosol | - | - | -
MOADSUx: MoaD sulfuration (nadh, assumed) | IscS with bound sulfur + MoaD Protein with bound AMP + NADH => AMP + IscS sulfur acceptor protein + MoaD Protein with thiocarboxylate + NAD+ | cytosol | - | - | -
ICYSDS: ISC Cysteine desulfuration | L-Cysteine + IscS sulfur acceptor protein => L-Alanine + IscS with bound sulfur | cytosol | - | WP_038650457.1 | -
MPTAT: Molybdopterin adenylyltransferase | ATP + H+ + Molybdopterin => Adenylated molybdopterin + Diphosphate | cytosol | 2.7.7.75 | WP_025311006.1 | -
BMOCOS: Bis-molybdenum cofactor synthase | Molybdenum cofactor + Adenylated molybdopterin => AMP + Bis-molybdenum cofactor + Cu2+ | cytosol | - | WP_025313078.1 | -
BMOGDS1: Bis-molybdopterin guanine dinucleotide synthase (single GDP) | Bis-molybdenum cofactor + GTP + H+ => Bis-molybdopterin mono-guanine dinucleotide + Diphosphate | cytosol | - | WP_084613711.1 | -
BMOGDS2: Bis-molybdopterin guanine dinucleotide synthase | Bis-molybdopterin mono-guanine dinucleotide + GTP + H+ => Bis-molybdopterin guanine dinucleotide + Diphosphate | cytosol | - | WP_084613711.1 | -
MOCOS: Molybdenum cofactor synthase | 2 H+ + Molybdate + Adenylated molybdopterin => AMP + Cu2+ + H2O + Molybdenum cofactor | cytosol | - | WP_025313078.1 | -
DB4PS: 3,4-Dihydroxy-2-butanone-4-phosphate synthase | D-Ribulose 5-phosphate => 3,4-dihydroxy-2-butanone 4-phosphate + Formate + H+ | cytosol | 4.1.99.12 | WP_025311138.1 | -
RBFSa: Riboflavin synthase | 4-(1-D-Ribitylamino)-5-aminouracil + 3,4-dihydroxy-2-butanone 4-phosphate => 6,7-Dimethyl-8-(1-D-ribityl)lumazine + 2 H2O + Phosphate | cytosol | 2.5.1.78 | WP_025312002.1 or (WP_025311999.1 and WP_025312002.1) | -
RBFSb: Riboflavin synthase | 2 6,7-Dimethyl-8-(1-D-ribityl)lumazine => 4-(1-D-Ribitylamino)-5-aminouracil + Riboflavin | cytosol | 2.5.1.9 | WP_025311999.1 or WP_025312002.1 or (WP_025311999.1 and WP_025312002.1) | -
RBFK: Riboflavin kinase | ATP + Riboflavin => ADP + FMN + H+ | cytosol | 2.7.1.26 | WP_025312116.1 | -
FMNAT: FMN adenylyltransferase | ATP + FMN + H+ => FAD + Diphosphate | cytosol | 2.7.7.2 | WP_025312116.1 | -
FMNRx: FMN reductase | FMN + H+ + NADH => Reduced FMN + NAD+ | cytosol | 1.5.1.42 | WP_025311407.1 | -
DHNCOAS: 1,4-dihydroxy-2-napthoyl-CoA synthase | H+ + O-Succinylbenzoyl-CoA => 1,4-dihydroxy-2-napthoyl-CoA + H2O | cytosol | - | - | -
DHNCOAT: 1,4-dihydroxy-2-napthoyl-CoA thioesterase | 1,4-dihydroxy-2-napthoyl-CoA + H2O => CoA + 1,4-Dihydroxy-2-naphthoate + H+ | cytosol | - | WP_025312034.1 | -
E4PD: Erythrose 4-phosphate dehydrogenase | D-Erythrose 4-phosphate + H2O + NAD+ <=> 4-Phospho-D-erythronate + 2 H+ + NADH | cytosol | 1.2.1.72 | WP_025312545.1 | -
PERD: Erythronate 4-phosphate (4per) dehydrogenase | 4-Phospho-D-erythronate + NAD+ <=> H+ + NADH + 2-Oxo-3-hydroxy-4-phosphobutanoate | cytosol | 1.1.1.290 | - | -
OHPBAT: O-Phospho-4-hydroxy-L-threonine:2-oxoglutarate aminotransferase | L-Glutamate + 2-Oxo-3-hydroxy-4-phosphobutanoate <=> 2-Oxoglutarate + O-Phospho-4-hydroxy-L-threonine | cytosol | 2.6.1.52 | - | -
4HTHRS: 4-Hydroxy-L-threonine synthase | H2O + O-Phospho-4-hydroxy-L-threonine => 4-Hydroxy-L-threonine + Phosphate | cytosol | 4.2.3.1 | WP_025310471.1 | -
4HTHRK: 4-Hydroxy-L-threonine kinase | 4-Hydroxy-L-threonine + ATP => ADP + H+ + O-Phospho-4-hydroxy-L-threonine | cytosol | 2.7.1 | - | -
FADRx: FAD reductase | FAD + H+ + NADH => FADH2 + NAD+ | cytosol | 1.5.1.45 | WP_025313385.1 | -
GDPDPK: GDP diphosphokinase | ATP + GDP => AMP + H+ + Guanosine 3',5'-bis(diphosphate) | cytosol | 2.7.6.5 | WP_025311713.1 | -
PPGPPDP: Guanosine-3',5'-bis(diphosphate) 3'-diphosphatase | H2O + Guanosine 3',5'-bis(diphosphate) => GDP + Diphosphate | cytosol | 3.1.7.2 | WP_025311713.1 or WP_025312845.1 | -
GLUCYS: Gamma-glutamylcysteine synthetase | ATP + L-Cysteine + L-Glutamate => ADP + Gamma-L-Glutamyl-L-cysteine + H+ + Phosphate | cytosol | 6.3.2.2 | - | -
GTHS: Glutathione synthetase | ATP + Gamma-L-Glutamyl-L-cysteine + Glycine => ADP + Reduced glutathione + H+ + Phosphate | cytosol | 6.3.2.3 | WP_025310755.1 | -
FALGTHLs: Formaldehyde glutathione ligase (spontaneous) | Formaldehyde + Reduced glutathione <=> Hydroxymethylglutathione | cytosol | 4.4.1.22 | none (spontaneous) | -
FALDH2: Formaldehyde dehydrogenase | Hydroxymethylglutathione + NAD+ <=> S-Formylglutathione + H+ + NADH | cytosol | 1.1.1, 1.1.1.284 | WP_025311387.1 | -
SFGTHi: S-Formylglutathione hydralase | S-Formylglutathione + H2O => Formate + Reduced glutathione + H+ | cytosol | 3.1.2.12 | WP_025311394.1 | -
GTHOr: Glutathione oxidoreductase | Oxidized glutathione + H+ + NADPH <=> 2 Reduced glutathione + NADP+ | cytosol | 1.8.1.7 | WP_025310494.1 | -
GTHRDHpp: Glutathione hydralase (periplasmic) | Reduced glutathione + H2O => Cys-Gly + L-Glutamate | periplasm | 3.4.19, 3.4.19.13 | WP_025310693.1 | -
GTPCI: GTP cyclohydrolase I | GTP + H2O => 2-Amino-4-hydroxy-6-(erythro-1,2,3-trihydroxypropyl)dihydropteridine triphosphate + Formate + H+ | cytosol | 3.5.4.16 | WP_025313228.1 | -
DNTPPA: Dihydroneopterin triphosphate pyrophosphatase | 2-Amino-4-hydroxy-6-(erythro-1,2,3-trihydroxypropyl)dihydropteridine triphosphate + H2O => Dihydroneopterin monophosphate + H+ + Diphosphate | cytosol | 3.6.1.67 | WP_025310963.1 or WP_025311232.1 or WP_025311241.1 or WP_025311649.1 | -
DNMPPA: Dihydroneopterin monophosphate dephosphorylase | Dihydroneopterin monophosphate + H2O => Dihydroneopterin + Phosphate | cytosol | 3.6.1.- | WP_025310963.1 or WP_025311232.1 or WP_025311649.1 | -
DHNPA2r: Dihydroneopterin aldolase reversible | Dihydroneopterin <=> 6-hydroxymethyl dihydropterin + Glycolaldehyde | cytosol | 4.1.2.25 | WP_025312094.1 | -
HPPK2: 6-hydroxymethyl-dihydropterin pyrophosphokinase | 6-hydroxymethyl dihydropterin + ATP => 6-hydroxymethyl-dihydropterin pyrophosphate + AMP + H+ | cytosol | 2.7.6.3 | WP_084613716.1 | -
GTPCII2: GTP cyclohydrolase II (25drapp) | GTP + 3 H2O => 2,5-Diamino-6-(ribosylamino)-4-(3H)-pyrimidinone 5'-phosphate + Formate + 2 H+ + Diphosphate | cytosol | 3.5.4.25 | WP_025311138.1 | -
DHPPDA2: Diaminohydroxyphosphoribosylaminopryrimidine deaminase (25drapp) | 2,5-Diamino-6-(ribosylamino)-4-(3H)-pyrimidinone 5'-phosphate + H+ + H2O => 5-Amino-6-(5'-phosphoribosylamino)uracil + Ammonium | cytosol | 3.5.4.26 | - | -
APRAUR: 5-amino-6-(5-phosphoribosylamino)uracil reductase | 5-Amino-6-(5'-phosphoribosylamino)uracil + H+ + NADPH => 5-Amino-6-(5'-phosphoribitylamino)uracil + NADP+ | cytosol | 1.1.1.193 | - | -
PMDPHT: Pyrimidine phosphatase | 5-Amino-6-(5'-phosphoribitylamino)uracil + H2O => 4-(1-D-Ribitylamino)-5-aminouracil + Phosphate | cytosol | 3.1.3.- | - | -
GTPDPK: GTP diphosphokinase | ATP + GTP => AMP + Guanosine 3'-diphosphate 5'-triphosphate + H+ | cytosol | 2.7.6.5 | WP_025311713.1 or WP_025312845.1 | -
GDPTPDP: Guanosine 3'-diphosphate 5'-triphosphate 3'-diphosphatase | Guanosine 3'-diphosphate 5'-triphosphate + H2O => GTP + Diphosphate | cytosol | 3.1.7.2 | WP_025311713.1 | -
HETZK: Hydroxyethylthiazole kinase | 4-Methyl-5-(2-hydroxyethyl)-thiazole + ATP => 4-Methyl-5-(2-phosphoethyl)-thiazole + ADP + H+ | cytosol | 2.7.1.50 | WP_025313385.1 | -
TMPPP: Thiamine-phosphate diphosphorylase | 2-Methyl-4-amino-5-hydroxymethylpyrimidine diphosphate + 4-Methyl-5-(2-phosphoethyl)-thiazole + H+ => Diphosphate + Thiamin monophosphate | cytosol | 2.5.1.3 | WP_038650531.1 | -
TMPK: Thiamine-phosphate kinase | ATP + Thiamin monophosphate => ADP + Thiamine diphosphate | cytosol | 2.7.4.16 | - | -
THMDP: Acidphosphatase | 2 H2O + Thiamine diphosphate => H+ + 2 Phosphate + Thiamin | cytosol | 3.1.3.2 | - | -
HMPK1: Hydroxymethylpyrimidine kinase (ATP) | 4-Amino-5-hydroxymethyl-2-methylpyrimidine + ATP => 4-Amino-2-methyl-5-phosphomethylpyrimidine + ADP + H+ | cytosol | 2.7.1.49 | WP_025313383.1 or WP_038650531.1 | -
PMPK: Phosphomethylpyrimidine kinase | 4-Amino-2-methyl-5-phosphomethylpyrimidine + ATP => 2-Methyl-4-amino-5-hydroxymethylpyrimidine diphosphate + ADP | cytosol | 2.7.4.7 | WP_025313383.1 or WP_038650531.1 | -
2MAHMP: 2-Methyl-4-amino-5-hydroxymethylpyrimidine diphosphatase | 2-Methyl-4-amino-5-hydroxymethylpyrimidine diphosphate + H2O => 4-Amino-2-methyl-5-phosphomethylpyrimidine + H+ + Phosphate | cytosol | - | WP_025311930.1 | -
ICHORS: Isochorismate synthase | Chorismate <=> Isochorismate | cytosol | 5.4.4.2 | - | -
ICHORT: Isochorismatase | H2O + Isochorismate => 2,3-Dihydro-2,3-dihydroxybenzoate + Pyruvate | cytosol | 3.3.2.1 | - | -
DHBD: 2,3-dihydro-2,3-dihydroxybenzoate dehydrogenase | 2,3-Dihydro-2,3-dihydroxybenzoate + NAD+ <=> 2,3-Dihydroxybenzoate + H+ + NADH | cytosol | 1.3.1.28 | WP_025311151.1 | -
DHBS: 2,3-dihydroxybenzoate adenylate synthase | 2,3-Dihydroxybenzoate + ATP + H+ => (2,3-Dihydroxybenzoyl)adenylate + Diphosphate | cytosol | 2.7.7.58 | - | -
ENTCS: Enterochelin synthase | 3 (2,3-Dihydroxybenzoyl)adenylate + 3 L-seryl-AMP => 6 AMP + Enterochelin + 9 H+ | cytosol | - | - | -
MOHMT: 3-methyl-2-oxobutanoate hydroxymethyltransferase | 3-Methyl-2-oxobutanoate + H2O + 5,10-Methylenetetrahydrofolate => 2-Dehydropantoate + 5,6,7,8-Tetrahydrofolate | cytosol | 2.1.2.11 | - | -
DPR: 2-dehydropantoate 2-reductase | 2-Dehydropantoate + H+ + NADPH => NADP+ + (R)-Pantoate | cytosol | 1.1.1.169 | WP_025310696.1 or WP_025312219.1 | -
PANTS: Pantothenate synthase | Beta-Alanine + ATP + (R)-Pantoate => AMP + H+ + (R)-Pantothenate + Diphosphate | cytosol | 6.3.2.1 | - | -
PNTK: Pantothenate kinase | ATP + (R)-Pantothenate => D-4'-Phosphopantothenate + ADP + H+ | cytosol | 2.7.1.33 | WP_025310556.1 | -
PPNCL2: Phosphopantothenate-cysteine ligase | D-4'-Phosphopantothenate + CTP + L-Cysteine => N-((R)-4-Phosphopantothenoyl)-L-cysteine + CMP + H+ + Diphosphate | cytosol | 6.3.2.5 | WP_025310747.1 | -
PPCDC: Phosphopantothenoylcysteine decarboxylase | N-((R)-4-Phosphopantothenoyl)-L-cysteine + H+ => CO2 + Pantetheine 4'-phosphate | cytosol | 4.1.1.36 | WP_025310747.1 | -
PTPATi: Pantetheine-phosphate adenylyltransferase | ATP + H+ + Pantetheine 4'-phosphate => Dephospho-CoA + Diphosphate | cytosol | 2.7.7.3 | WP_025313050.1 | -
DPCOAK: Dephospho-CoA kinase | ATP + Dephospho-CoA => ADP + CoA + H+ | cytosol | 2.7.1.24 | WP_025311330.1 | -
NADDP: NAD diphosphatase | H2O + NAD+ => AMP + 2 H+ + NMN | cytosol | 3.6.1.9 | WP_025310980.1 or WP_025312678.1 | -
NMNAT: Nicotinamide-nucleotide adenylyltransferase | ATP + H+ + NMN => NAD+ + Diphosphate | cytosol | 2.7.7.18 | WP_025310835.1 | -
NADS1: NAD synthase (nh3) | ATP + Deamino-NAD+ + Ammonium => AMP + H+ + NAD+ + Diphosphate | cytosol | 6.3.1.5 | WP_025312135.1 | -
NNAM: Nicotinamidase | H2O + Nicotinamide => Nicotinate + Ammonium | cytosol | 3.5.1.19 | WP_025311509.1 | -
NAMNPP: Nicotinic acid mononucleotide pyrophosphorylase | ATP + H2O + Nicotinate + 5-Phospho-alpha-D-ribose 1-diphosphate => ADP + Nicotinate D-ribonucleotide + Phosphate + Diphosphate | cytosol | 6.3.4.21 | WP_025311504.1 | -
RNMK: Ribosylnicotinamide kinase | ATP + N Ribosylnicotinamide C11H15N2O5 => ADP + H+ + NMN | cytosol | 2.7.1.22 | WP_084613830.1 | -
SERASr: (L-seryl)adenylate synthase | ATP + H+ + L-Serine <=> Diphosphate + L-seryl-AMP | cytosol | - | WP_025312261.1 | -
5DOAN: 5'-deoxyadenosine nuclosidase | 5'-Deoxyadenosine + H2O => 5'-deoxyribose + Adenine | cytosol | - | - | -
CPPPGO: Coproporphyrinogen oxidase (O2 required) | Coproporphyrinogen III + 2 H+ + O2 => 2 CO2 + 2 H2O + Protoporphyrinogen IX | cytosol | 1.3.3.3 | WP_025310960.1 or WP_025311321.1 | -
PPPGO: Protoporphyrinogen oxidase (aerobic) | 1.5 O2 + Protoporphyrinogen IX => 3 H2O + Protoporphyrin | cytosol | 1.3.3.4 | WP_025311080.1 or WP_025313127.1 | -
FCLT: Ferrochelatase | Fe2+ + Protoporphyrin => 2 H+ + Protoheme | cytosol | 4.99.1.1 | WP_025311239.1 | -
CPPPGO2: Oxygen Independent coproporphyrinogen-III oxidase | 2 S-Adenosyl-L-methionine + Coproporphyrinogen III => 2 CO2 + 2 5'-Deoxyadenosine + 2 L-Methionine + Protoporphyrinogen IX | cytosol | 1.3.99.22 | WP_025310971.1 or WP_025311321.1 | -
G1SAT: Glutamate-1-semialdehyde aminotransferase | L-Glutamate 1-semialdehyde <=> 5-Amino-4-oxopentanoate | cytosol | 5.4.3.8 | - | -
PPBNGS: Porphobilinogen synthase | 2 5-Amino-4-oxopentanoate => H+ + 2 H2O + Porphobilinogen | cytosol | 4.2.1.24 | WP_025312924.1 | -
HMBS: Hydroxymethylbilane synthase | H2O + 4 Porphobilinogen => Hydroxymethylbilane + 4 Ammonium | cytosol | 4.3.1.8 | WP_025310957.1 | -
UPP3S: Uroporphyrinogen-III synthase | Hydroxymethylbilane => H2O + Uroporphyrinogen III | cytosol | 4.2.1.75 | WP_025312295.1 | -
UPP3MT: Uroporphyrinogen methyltransferase | 2 S-Adenosyl-L-methionine + Uroporphyrinogen III => 2 S-Adenosyl-L-homocysteine + Dihydrosirohydrochlorin + H+ | cytosol | 2.1.1.107 | WP_025312295.1 or WP_025312599.1 | -
SHCHD2: Sirohydrochlorin dehydrogenase (NAD) | Dihydrosirohydrochlorin + NAD+ => H+ + NADH + Sirohydrochlorin | cytosol | 1.3.1.76 | WP_025312295.1 or WP_025312599.1 | -
SHCHF: Sirohydrochlorin ferrochelatase | Fe2+ + Sirohydrochlorin => 3 H+ + Siroheme | cytosol | 4.99.1.4 | WP_025312295.1 or WP_025312599.1 | -
UPPDC1: Uroporphyrinogen decarboxylase (uroporphyrinogen III) | 4 H+ + Uroporphyrinogen III => 4 CO2 + Coproporphyrinogen III | cytosol | 4.1.1.37 | WP_025310958.1 | -
GLUTRR: Glutamyl-tRNA reductase | L-Glutamyl-tRNA(Glu) + H+ + NADPH => L-Glutamate 1-semialdehyde + NADP+ + TRNA (Glu) | cytosol | 1.2.1.70 | - | -
GLUTRS: Glutamyl-tRNA synthetase | ATP + L-Glutamate + TRNA (Glu) => AMP + L-Glutamyl-tRNA(Glu) + Diphosphate | cytosol | 6.1.1.24 | WP_025310852.1 or WP_025313080.1 | -

Genes: WP_025311930.1, WP_025310471.1, WP_025312491.1, WP_025313485.1, WP_025311543.1, WP_025313078.1, WP_084613711.1, WP_025311693.1, WP_025310960.1, WP_025311321.1, WP_025310971.1, WP_025311138.1, WP_025311151.1, WP_025313287.1, WP_025312034.1, WP_025312094.1, WP_025311343.1, WP_025311694.1, WP_025311709.1, WP_025311852.1, WP_025310963.1, WP_025311232.1, WP_025311649.1, WP_025311241.1, WP_025311330.1, WP_025310696.1, WP_025312219.1, WP_025312712.1, WP_025311455.1, WP_025312545.1, WP_025313385.1, WP_025311387.1, WP_025311239.1, WP_025312116.1, WP_025311407.1, WP_025311713.1, WP_025310852.1, WP_025313080.1, WP_025311381.1, WP_025310494.1, WP_025310693.1, WP_025310755.1, WP_025313228.1, WP_025312845.1, WP_025311020.1, WP_025310476.1, WP_025310957.1, WP_025313383.1, WP_038650531.1, WP_084613716.1, WP_038650457.1, WP_025311356.1, WP_025312419.1, WP_025312870.1, WP_025311006.1, WP_025311023.1, WP_038650849.1, WP_025310980.1, WP_025312678.1, WP_025312135.1, WP_025311504.1, WP_025310835.1, WP_025311509.1, WP_025313146.1, WP_025311544.1, WP_025312702.1, WP_025311715.1, WP_025313124.1, WP_025310556.1, WP_025312924.1, WP_025310747.1, WP_025311080.1, WP_025313127.1, WP_025313050.1, WP_025312002.1, WP_025311999.1, WP_084613830.1, WP_025312261.1, WP_025311394.1, WP_025312295.1, WP_025312599.1, WP_025312711.1, WP_025310958.1